folate polyglutamylation

Organism: Setaria italica
Source: SetariaCyc table of 20230103 (computationally predicted pathway/genome database)

Identifier: PWY-2161
Pathway class: Folate Biosynthesis
Evidence in the reference record: experimental

Summary (from the reference record of this pathway):
General background: Folates act as carriers of one-carbon units in bacterial, mammalian and plant tissues and have been found central to the biosynthesis of various elemental compounds, including glycine, methionine, formylmethionine, thymidylate, pantothenate and purine nucleotides [PMID 11337394]. Polyglutamylation of folates up to seven glutamates appears to be crucial since the turnover rate of those compounds is markedly increased [PMID 9190084] and meets the high demands for folates as observed in plants [PMID 11960743]. The turnover of polyglutamylated folates is realized in various pathways (see folate polyglutamylation II) ensuring the recycling and interconversion of those at high costs produced metabolites. The broad variety of folates biosynthesized in tetrahydrofolate biosynthesis II or folate transformations II form the substrates for the polyglutamylation (this pathway) and the pathway transforming the various folate species (see folate transformations I). About the pathway: Polyglutamylation probably takes place after the reduction step of dihydrofoalate to tetrahydrofolate inclusive the subsequent conversion of related derivatives. The addition of glutamate residues to folate occurs via γ-carboxy-links that represent a specific bond which cannot be cleaved by peptidases or proteases specific for α-carboxyl-linked peptide bonds and require the catalytic specificity of gamma-glutamyl hydrolase. The serine hydroxymethyltransferase converts 5,10-methylene-THF to tetrahydrofolate and possesses also a second catalytic activity converting 5,10-methenyl-tetrahydrofolate to 5-formyl-tetrahydrofolate in the presence of glycine [PMID 2201683] [PMID 1536856]. In the next reaction(s) folylpolyglutamate synthase catalyzes the stepwise formation of polyglutamates from various folates [PMID 11752472] which range from terahydrofolate polyglutamates over N10formyl-tetrahydrofolates to 5,10-methylene-tetrahydrofolates. The intermediary step of the reversible formation of N10formyl-tetrahydrofolate from tetrahydrofolate is carried out by formate-tetrahydrofolate ligase (syn. 10-formyl-THF synthetase) which has been demonstrated to possess a monofunctional activity in plants in contrast to the trifunctional complex in other eucaryotes [PMID 1644815] [PMID 12668769].

Reactions in order:
1. a tetrahydrofolate + ATP + formate <=> an N10-formyltetrahydrofolate + ADP + phosphate (EC 6.3.4.3; FORMATETHFLIG-RXN)
   enzyme: formate:tetrahydropteroylpolyglutamate ligase, encoded by Seita.2G223900
2. an N10-formyltetrahydrofolate + L-glutamate + ATP => an N10-formyltetrahydrofolate + ADP + phosphate (EC 6.3.2.17; FORMYLTHFGLUSYNTH-RXN)
   enzyme: 10-formyl-tetrahydrofolylpolyglutamate synthetase, encoded by Seita.9G200900, Seita.9G571100
3. L-serine + a tetrahydrofolate <=> glycine + a 5,10-methylenetetrahydrofolate + H2O (EC 2.1.2.1; GLYOHMETRANS-RXN)
   enzyme: 5,10-methylenetetrahydrofolate:glycine hydroxymethyltransferase, encoded by Seita.5G398800, Seita.5G025900, Seita.9G099700, Seita.3G305500, Seita.8G115500
4. a 5,10-methylenetetrahydrofolate + L-glutamate + ATP => a 5,10-methylenetetrahydrofolate + ADP + phosphate (EC 6.3.2.17; RXN0-2921)
   no enzyme is linked to this step in the database
5. a tetrahydrofolate + L-glutamate + ATP => a tetrahydrofolate + ADP + phosphate (EC 6.3.2.17; FOLYLPOLYGLUTAMATESYNTH-RXN)
   enzyme: folylpoly-α-glutamate synthetase, encoded by Seita.9G200900, Seita.9G571100

Genes (8): Seita.2G223900, Seita.9G200900, Seita.9G571100, Seita.5G398800, Seita.5G025900, Seita.9G099700, Seita.3G305500, Seita.8G115500
